One subsystem of Paraburkholderia_fungorum_MAG_05__testmultiplegenomes_RAST_fbamodel_SEED_model (TheMEMOLab/SalmonMicrobialGenomeAtlas_SMGA), a genome-scale metabolic model of Paraburkholderia fungorum: 6 reactions and 7 genes.
The model file names no subsystems; reactions are grouped by the subsystem or pathway that their identifiers have in BiGG, VMH, KEGG or MetaCyc, so a group may be only a fragment of its pathway.

reaction | equation | compartment | EC | gene rule | PMID
adenylyltransferase and sulfurtransferase MOCS3 | PPi + Carboxyadenylated-MPT-synthases → ATP + MPT Synthases | cytosol_0 | 2.7.7.80 | Paraburkholderia_fungorum_MAG_05__testmultiplegenomes.RAST.CDS.5262 | -
thiocarboxylated molybdopterin synthase cyclic pyranopterin monophosphate sulfurtransferase | Molybdopterin + 2 MPT Synthases → H2O + 8-amino-2,12,12-trihydroxy-4,4a,5a,6,9,10,11,11a,12,12a-decahydro-[1,3,2]dioxaphosphinino[4',5':5,6]pyrano[3,2-g]pteridine 2-oxide + 2 Thiocarboxylated-MPT-synthases | cytosol_0 | 2.8.1.12 | Paraburkholderia_fungorum_MAG_05__testmultiplegenomes.RAST.CDS.455 | -
rxn45996_c0 | H2O + (8S)-3',8-cyclo-7,8-dihydroguanosine 5'-triphosphate ⇌ PPi + 8-amino-2,12,12-trihydroxy-4,4a,5a,6,9,10,11,11a,12,12a-decahydro-[1,3,2]dioxaphosphinino[4',5':5,6]pyrano[3,2-g]pteridine 2-oxide | cytosol_0 | 4.6.1.17 | Paraburkholderia_fungorum_MAG_05__testmultiplegenomes.RAST.CDS.3258 | -
rxn45425_c0 | S-Adenosyl-L-methionine + GTP + A(H2) ⇌ L-Methionine + H+ + 5'-Deoxyadenosine + an oxidized electron carrier + (8S)-3',8-cyclo-7,8-dihydroguanosine 5'-triphosphate | cytosol_0 | 4.1.99.22 | Paraburkholderia_fungorum_MAG_05__testmultiplegenomes.RAST.CDS.4400 | -
ATP:molybdopterin adenylyltransferase | ATP + Molybdopterin ⇌ PPi + 5'-O-{[({[(5aR,8R,9aR)-2-amino-4-oxo-6-sulfanyl-7-sulfido-3,5,5a,8,9a,10-hexahydro-4H-pyrano[3,2-g]pteridin-8-yl]methoxy}phosphinato)oxy]phosphinato}adenosine | cytosol_0 | 2.7.7.75 | Paraburkholderia_fungorum_MAG_05__testmultiplegenomes.RAST.CDS.4354 | -
adenylyl molybdopterin molybdate molybdate transferase AMP forming | H+ + Molybdate + 5'-O-{[({[(5aR,8R,9aR)-2-amino-4-oxo-6-sulfanyl-7-sulfido-3,5,5a,8,9a,10-hexahydro-4H-pyrano[3,2-g]pteridin-8-yl]methoxy}phosphinato)oxy]phosphinato}adenosine → H2O + AMP + Mo-molybdopterin | cytosol_0 | 2.10.1.1 | Paraburkholderia_fungorum_MAG_05__testmultiplegenomes.RAST.CDS.4398 or Paraburkholderia_fungorum_MAG_05__testmultiplegenomes.RAST.CDS.457 | -

Genes: Paraburkholderia_fungorum_MAG_05__testmultiplegenomes.RAST.CDS.5262, Paraburkholderia_fungorum_MAG_05__testmultiplegenomes.RAST.CDS.4400, Paraburkholderia_fungorum_MAG_05__testmultiplegenomes.RAST.CDS.3258, Paraburkholderia_fungorum_MAG_05__testmultiplegenomes.RAST.CDS.4398, Paraburkholderia_fungorum_MAG_05__testmultiplegenomes.RAST.CDS.457, Paraburkholderia_fungorum_MAG_05__testmultiplegenomes.RAST.CDS.455, Paraburkholderia_fungorum_MAG_05__testmultiplegenomes.RAST.CDS.4354

Subsystem: molybdenum cofactor biosynthesis